Organism: Quercus lobata
Source: MapMan bin assignment (PLAZA 5.0)

Subgroup 1 (2):
LOC115974963 QL05p028530

Subgroup 2 (1):
LOC115974718

Subgroup 3 (2):
LOC115969979, LOC115987025

Subgroup 4 (3):
- LOC115984391 (DExH-box ATP-dependent RNA helicase DExH12-like)
- QL10p013857
- QL10p019292

Subgroup 5 (3):
QL93p0191_0033, LOC115963086, LOC115963510

Subgroup 6 (2):
EMB3011 QL07p034890

Subgroup 7 (1):
- LOC115979066 (RNA helicase family protein)

MapMan bin: RNA processing > pre-mRNA splicing > spliceosome assembly and disassembly > RNA helicase activities
Identifier: 16.2.7.1
Parent bin: RNA processing > pre-mRNA splicing > spliceosome assembly and disassembly
Child terms with annotated genes: RNA processing > pre-mRNA splicing > spliceosome assembly and disassembly > RNA helicase activities > RNA helicase (Sub2) (2); RNA processing > pre-mRNA splicing > spliceosome assembly and disassembly > RNA helicase activities > RNA helicase (Prp5) (1); RNA processing > pre-mRNA splicing > spliceosome assembly and disassembly > RNA helicase activities > RNA helicase (Prp28) (2); RNA processing > pre-mRNA splicing > spliceosome assembly and disassembly > RNA helicase activities > RNA helicase (Brr2) (3); RNA processing > pre-mRNA splicing > spliceosome assembly and disassembly > RNA helicase activities > RNA helicase (Prp2) (3); RNA processing > pre-mRNA splicing > spliceosome assembly and disassembly > RNA helicase activities > RNA helicase (Prp16) (2); RNA processing > pre-mRNA splicing > spliceosome assembly and disassembly > RNA helicase activities > RNA helicase (Prp22) (1)
